1,4-dihydroxy-2-naphthoate biosynthesis in Paenimyroides viscosum

Class: Quinol/quinone metabolism. Proteins placed by automatic annotation (unreviewed entries).

Sub-pathway: 1,4-dihydroxy-2-naphthoate from chorismate
Step 2 of 7: 2-succinyl-5-enolpyruvyl-6-hydroxy-3-cyclohexene-1-carboxylic-acid synthase (EC 2.2.1.9). Genes: menD (EG242_03305, A0A3P1B5I7)
  isochorismate + 2-oxoglutarate + H(+) = 5-enolpyruvoyl-6-hydroxy-2-succinyl-cyclohex-3-ene-1-carboxylate + CO2 [RHEA:25593]
Step 6 of 7: 1,4-dihydroxy-2-naphthoyl-CoA synthase (EC 4.1.3.36). Genes: menB (EG242_11220, A0A3P1AU04)
  2-succinylbenzoyl-CoA + H(+) = 1,4-dihydroxy-2-naphthoyl-CoA + H2O [RHEA:26562]
